Vancomycin resistance - Catenibacterium mitsuokai
KEGG pathway cmit01502
Organism: Catenibacterium mitsuokai (Prokaryotes > Bacteria > other Bacillota > Catenibacterium)
Derived from the reference map by orthology, which does not show that the pathway is active here.
Class: Human Diseases > Drug resistance: antimicrobial

Vancomycin (VCM) is a glycopeptide antibiotic agent that inhibits the synthesis of peptidolgycan in the production of bacterial cell walls. It is active in most Gram-positive bacteria and acts by binding to the D-Ala-D-Ala C-terminus of pentapeptide, thus blocking the addition of subunits to the peptidoglycan backbone. The resistance to VCM was first described among enterococci in the late 1980s in Europe. Subsequently, vancomycin-resistant enteococci (VRE) have been observed in many countries. The genes encoding resistance are carried on plasmids that can tranfer themselves from cell to cell and on tranponsons that can jump from plamids to the chromosome. Up to now, at least six resistance operon types are characterized, namely VanA, VanB, VanC, VanD, VanE and VanG. The VanA and VanB operons are detected on plasmids or in the chromosome, whereas the rest are found in the chromosome. In addition, Streptomyces, which is non-pathogenic, non-glycopeptide-producing actinomycete, also shows high-level resistance to VCM. In Streptomyces, novel genes (vanK and vanJ) are characterized with no counterparts found in the resistance clusters of pathogenic bacteria. The expression of vancomycin resistance pathway is induced by the VanS-VanR two component system, and D-Ala-D-Lac or D-Ala-D-Ser dipsipeptides are formed in place of D-Ala-D-Ala dipeptide. Thus, VCM cannot bind to pentadepsipeptide[D-Lac] or pentadepsipeptide[D-Ser]. The D-Ala-D-Lac variation shows high levels of resistance to VCM, especially in VanA type, wheras the D-Ala-D-Ser variation shows low levels of resistance. The modified pepidoglycan can interact with cross-linking enzymes (PBPs), thus cell wall is successfully formed.

[Interactions and regulation (reference wiring, genes placed by orthology)]
NQ499_03885 [vanRC] induces expression of NQ499_13340 [vanX] and NQ499_04410 [vanY].

[Genes]
NQ499_03885: response regulator transcription factor [K18349]
NQ499_13340: M15 family metallopeptidase [K08641; EC 3.4.13.22]
NQ499_02690: D-alanine--D-alanine ligase [K01921; EC 6.3.2.4]
alr (NQ499_10750): alanine racemase [K01775; EC 5.1.1.1]
NQ499_02685: UDP-N-acetylmuramoyl-tripeptide--D-alanyl-D-alanine ligase [K01929; EC 6.3.2.10]
mraY (NQ499_04770): phospho-N-acetylmuramoyl-pentapeptide-transferase [K01000; EC 2.7.8.13]
murG (NQ499_04780): undecaprenyldiphospho-muramoylpentapeptide beta-N-acetylglucosaminyltransferase [K02563; EC 2.4.1.227]
NQ499_04410: M15 family metallopeptidase [K07260; EC 3.4.17.14]
